AGORA2 Capnocytophaga sp oral taxon 329 str F0087: Vitamin B6 metabolism
Organism: Capnocytophaga sp oral taxon 329 str F0087
8 reactions and 5 genes.

reaction | equation | compartment | EC | gene rule | PMID
E4PD: Erythrose 4-phosphate dehydrogenase | D-Erythrose 4-phosphate + H2O + NAD+ <=> 4-Phospho-D-erythronate + 2 H+ + NADH | cytosol | 1.2.1.72 | HMPREF9074_RS08450 | -
PDX5PSYN: pyridoxine 5-phosphate synthase | 3-Amino-2-oxopropyl phosphate + 1-deoxy-D-xylulose 5-phosphate => 2 H2O + H+ + Pyridoxine 5-phosphate + phosphate | cytosol | 2.6.99.2 | HMPREF9074_RS07500 | -
PDX5PO: Pyridoxine 5-Phosphate Oxidase | O2 + Pyridoxine 5-phosphate => Hydrogen peroxide + Pyridoxal 5-phosphate | cytosol | 1.4.3.5 | HMPREF9074_RS04455 | -
PDX5PO2: pyridoxine 5-phosphate oxidase (anaerboic | NAD+ + Pyridoxine 5-phosphate => H+ + NADH + Pyridoxal 5-phosphate | cytosol | 1.4.3.5 | - | -
PLPS: Pyridoxine biosynthesis glutamine amidotransferase | Glyceraldehyde 3-phosphate + L-glutamine + D-ribulose 5-phosphate(2-) => L-glutamate + 3 H2O + H+ + phosphate + Pyridoxal 5-phosphate | cytosol | 2.4.2.- | - | -
OHPBAT: O-Phospho-4-hydroxy-L-threonine:2-oxoglutarate aminotransferase | L-glutamate + 2-Oxo-3-hydroxy-4-phosphobutanoate <=> 2-Oxoglutarate + O-Phospho-4-hydroxy-L-threonine | cytosol | 2.6.1.52 | HMPREF9074_RS06310 | -
PHTHRDH: NAD-dependent threonine 4-phosphate dehydrogenase | NAD+ + O-Phospho-4-hydroxy-L-threonine <=> 2-Amino-3-oxo-4-phosphonooxybutyrate + H+ + NADH | cytosol | 1.1.1.262 | HMPREF9074_RS08780 | -
PYAM5POr: Pyridoxamine 5-Phosphate Oxidase | H2O + O2 + Pyridoxamine 5-phosphate => Hydrogen peroxide + Ammonium + Pyridoxal 5-phosphate | cytosol | 1.4.3.5 | HMPREF9074_RS04455 | -